A KEGG organism pathway
Organism: Desulfuromonas versatilis (Prokaryotes > Bacteria > Thermodesulfobacteriota > Desulfuromonas)
The steps and any description are KEGG's general ones. This genome's genes are matched to them by orthology.

Interactions and regulation (reference wiring, genes placed by orthology)
- DESUT3_19800 [penP] inhibits beta-Lactam antibiotics.
- beta-Lactam antibiotics inhibits mrcA, mrdA, ftsI and the complex of DESUT3_38290 [acrB]/DESUT3_17800 [acrB]/DESUT3_33520 [acrB] + acrA group (acrA, DESUT3_38280 [acrA], DESUT3_09880 [acrA], DESUT3_13230 [acrA], DESUT3_17790 [acrA]) + ibeB group (ibeB, DESUT3_13240 [tolC], DESUT3_13750 [tolC], DESUT3_15490 [tolC], DESUT3_17610 [tolC], DESUT3_33750 [tolC], DESUT3_07150 [oprM], DESUT3_33530 [oprM]).

Genes
- DESUT3_19800: hypothetical protein [K17836; EC 3.5.2.6]
- DESUT3_38280: MexH family multidrug efflux RND transporter periplasmic adaptor subunit [K03585]
- DESUT3_09880: MexH family multidrug efflux RND transporter periplasmic adaptor subunit [K03585]
- DESUT3_13230: hypothetical protein [K03585]
- DESUT3_17790: MexH family multidrug efflux RND transporter periplasmic adaptor subunit [K03585]
- acrA (DESUT3_33510): MexE family multidrug efflux RND transporter periplasmic adaptor subunit [K03585]
- DESUT3_38290: acriflavin resistance protein [K18138]
- DESUT3_17800: acriflavine resistance protein B [K18138]
- DESUT3_33520: multidrug efflux RND transporter permease subunit [K18138]
- ibeB (DESUT3_35310): membrane protein [K18139]
- DESUT3_07150: RND transporter [K18139]
- DESUT3_33530: adeC/adeK/oprM family multidrug efflux complex outer membrane factor [K18139]
- DESUT3_13240: RND transporter [K12340]
- DESUT3_13750: protein CyaE [K12340]
- DESUT3_15490: hypothetical protein [K12340]
- DESUT3_17610: hypothetical protein [K12340]
- DESUT3_33750: transporter [K12340]
- mrcA (DESUT3_41170): penicillin-binding protein 1A [K05366; EC 2.4.99.28, 3.4.16.4]
- mrdA (DESUT3_14380): penicillin-binding protein 2 [K05515; EC 3.4.16.4]
- ftsI (DESUT3_10250): penicillin-binding protein [K03587; EC 3.4.16.4]

This pathway is beta-Lactam resistance - Desulfuromonas versatilis.
KEGG pathway dve01501
Class: Human Diseases > Drug resistance: antimicrobial
